# External stimuli response > toxic compounds > arsenic > arsenate reductase (ACR2)

Organism: Cenchrus purpureus
Source: MapMan bin assignment (PLAZA 5.0)

Genes assigned to this bin (4):
- GWHGAORA025918
- GWHGAORA028227
- GWHGAORA052935
- GWHGAORA054077

Identifier: 26.7.2.1
Parent bin: External stimuli response > toxic compounds > arsenic
